L-methionine biosynthesis via de novo pathway in Alkalibacillus haloalkaliphilus

Class: Amino-acid biosynthesis. Proteins placed by automatic annotation (unreviewed entries).

Sub-pathway: L-homoserine from L-aspartate
Step 1 of 3: aspartate kinase (EC 2.7.2.4). Genes: dapG (AHA02nite_07500, A0A511W1Q7), yclM (AHA02nite_10440, A0A511W4L4)
  L-aspartate + ATP = 4-phospho-L-aspartate + ADP [RHEA:23776]
Step 2 of 3: aspartate-semialdehyde dehydrogenase (EC 1.2.1.11). Genes: asd (AHA02nite_07490, A0A511W4M9)
  L-aspartate 4-semialdehyde + phosphate + NADP(+) = 4-phospho-L-aspartate + NADPH + H(+) [RHEA:24284]
Step 3 of 3: homoserine dehydrogenase (EC 1.1.1.3). Genes: AHA02nite_21310 (A0A511W5I6)
  L-homoserine + NADP(+) = L-aspartate 4-semialdehyde + NADPH + H(+) [RHEA:15761]

Sub-pathway: O-acetyl-L-homoserine from L-homoserine
Step 1 of 1: homoserine O-acetyltransferase (EC 2.3.1.31). Genes: metX (AHA02nite_21330, A0A511W5V6)
  L-homoserine + acetyl-CoA = O-acetyl-L-homoserine + CoA [RHEA:13701]
